Organism: Rattus norvegicus (translated from human by orthology)

Regulation collected from pathway and interaction resources:
- Phosphorylation at Tyr195 by Lck [PhosphoSite, REACH, Sparser; PMID 20007455, 22823520, 26210498]; Src [PhosphoSite, Sparser; PMID 20007455, 22823520]

Target: Slc25a4
Identifier: Q05962
Protein name: ADP/ATP translocase 1